Root gravitropism

Organism: Oryza meridionalis
Source: Plant Reactome R-OME-9928372; GO: gravitropism (GO:0009630)

Inferred computationally, by protein orthology, from the curated rice pathway; names of forms and residue numbers follow that pathway's proteins.

Parent pathway: Gravitropism under normal or artificial gravity environments
Contains the pathways:
- Starch biosynthesis
- Gravity sensing and statolith sedimentation
- Polar auxin transport
- Root angle formation: elongation and curvature response

Participating genes (sub-pathways included) (47): OMERI01G06090, OMERI01G19300, OMERI01G21840, OMERI01G26370, OMERI01G26980, OMERI01G27440, OMERI01G34780, OMERI02G01240, OMERI02G01830, OMERI02G18870, OMERI02G28320, OMERI03G03240, OMERI03G03960, OMERI03G12250, OMERI03G15680, OMERI03G16060, OMERI03G28380, OMERI03G29830, OMERI04G02160, OMERI04G07060, OMERI04G08450, OMERI04G21470, OMERI04G21490, OMERI05G08530, OMERI05G10460, OMERI05G19500, OMERI05G20970, OMERI05G23130, OMERI06G00990, OMERI06G01920, OMERI06G03110, OMERI06G04610, OMERI06G09850, OMERI06G16280, OMERI06G23500, OMERI06G27930, OMERI07G06990, OMERI07G10090, OMERI07G13440, OMERI07G21780, OMERI08G05080, OMERI08G17650, OMERI08G18550, OMERI09G03640, OMERI09G09060, OMERI10G03690, OMERI12G10580
Oryza sativa Japonica Group genes: CPK13, CPK5, RBOHE, RBOHF